# Hepatitis B - Sarcophilus harrisii (Tasmanian devil)
KEGG pathway shr05161
Organism: Sarcophilus harrisii (Tasmanian devil) (Eukaryotes > Animals > Mammals > other Metatheria)
Projected from a reference pathway through KEGG orthologs, so not all of it need apply to this organism.
Class: Human Diseases > Infectious disease: viral

Hepatitis B virus (HBV) is an enveloped virus and contains a partially double-stranded relaxed circular DNA (RC-DNA) genome. After entry into hepatocytes, HBV RC-DNA is transported to the nucleus and converted into a covalently closed circular molecule cccDNA. The cccDNA is the template for transcription of all viral RNAs including the pregenomic RNA (pgRNA), encoding for 7 viral proteins: large, middle, and small envelope proteins (LHBs, MHBs, and SHBs) that form the surface antigen (HBsAg), the core antigen (HBcAg), the e antigen (HBeAg), the HBV polymerase, and the regulatory protein X (HBx). The pgRNA interacts with the viral polymerase protein to initiate the encapsidation into the core particles. Through endoplasmic reticulum, the core particles finish assembling with the envelope proteins and are released. HBV infection leads to a wide spectrum of liver diseases raging from chronic hepatitis, cirrhosis to hepatocellular carcinoma. The mechanism of liver injury is still not clear. However, HBV proteins target host proteins, involved in a variety of functions, thus regulating transcription, cellular signaling cascades, proliferation, differentiation, and apoptosis.

## Interactions and regulation (reference wiring, genes placed by orthology)
- TGFB1/TGFB2/TGFB3 activates the complex of TGFBR1 + TGFBR2.
- TGFBR1 activates SMAD3 by phosphorylation.
- SMAD3 changes state to SMAD3.
- SMAD3 induces expression of CDKN1A.
- MAPK9/MAPK10/MAPK8 activates SMAD3 by phosphorylation.
- SMAD3 induces expression of MYC.
- EGR2/EGR3 induces expression of FASLG.
- EGR2/EGR3 binds EP300/CREBBP.
- NFKB1 inhibits NFKB1/RELA.
- NFKB1/RELA induces expression of MMP9 and BCL2.
- NFKB1/RELA dissociates from NFKBIA.
- FASLG activates FAS.
- FAS activates FADD.
- FADD activates the complex of CASP8 + CASP10.
- The complex of CASP8 + CASP10 activates BID and CASP3/100922757 [CASP3].
- PIK3CB group (PIK3CB, PIK3CA, PIK3CD, PIK3R1, PIK3R2, PIK3R3) indirectly activates AKT3/AKT1/AKT2 by phosphorylation.
- AKT3/AKT1/AKT2 activates CHUK/IKBKB/IKBKG by phosphorylation.
- AKT3/AKT1/AKT2 inhibits BAD by phosphorylation.
- CHUK/IKBKB/IKBKG activates NFKBIA.
- 100913330 [CASP12]/100913862 [CASP12] activates CASP3/100922757 [CASP3].
- TP53 induces expression of FAS and CDKN1A.
- CDKN1A inhibits the complex of CCNE1/CCNE2 + CDK2 and the complex of CDK2 + CCNA2/CCNA1.
- The complex of CCNE1/CCNE2 + CDK2 activates RB1.
- RB1 dissociates from E2F1/E2F2/E2F3.
- APAF1 activates CASP9.
- APAF1 binds 100919671 [CYC]/111721251 [CYC].
- CASP9 activates CASP3/100922757 [CASP3].
- BIRC5 inhibits CASP9 and CASP3/100922757 [CASP3].
- ATP6AP1 binds PRKCA/PRKCB/PRKCG.
- CCNE1/CCNE2 dissociates from RB1.
- JAK1 group (JAK1, JAK2, JAK3, TYK2) activates STAT1 group (STAT1, STAT2, STAT4, STAT5B, STAT6, 100920045 [STAT5A]) and STAT3 by phosphorylation.
- MAPK9/MAPK10/MAPK8 activates JUN and SMAD4.
- NFATC1 group (NFATC1, NFATC2, NFATC3, NFATC4) induces expression of TNF.
- Calcium cation activates PTK2B.
- PTK2B activates SRC.
- SRC activates GRB2.
- GRB2 activates SOS1/SOS2.
- SOS1/SOS2 activates HRAS group (HRAS, KRAS, NRAS, 100929168 [HRAS], 100927252 [KRAS], 100929426 [KRAS]).
- HRAS group activates ARAF/BRAF/RAF1 and MAP3K1.
- ARAF/BRAF/RAF1 activates MAP2K1/MAP2K2 by phosphorylation.
- MAP2K1/MAP2K2 activates MAPK1/MAPK3 by phosphorylation.
- MAPK1/MAPK3 indirectly activates CREB1 group (CREB1, CREB3L1, CREB3, CREB3L3, CREB3L4, CREB3L2, ATF2, ATF4, CREB5, ATF6B) by phosphorylation.
- PRKCA/PRKCB/PRKCG activates ARAF/BRAF/RAF1.
- NFKBIA dissociates from NFKB1/RELA.
- The complex of CREB1 group + ATF2 induces expression of CXCL8 and PCNA.
- JUN/FOS induces expression of MMP9.
- TLR2 activates the complex of MYD88 + TIRAP.
- The complex of MYD88 + TIRAP activates the complex of IRAK1 + IRAK4.
- The complex of IRAK1 + IRAK4 activates TIRAP.
- NFKB1/RELA induces expression of TNF and IL6.
- IRAK4 activates TLR4 and TRAF6.
- TLR4 activates TICAM2.
- TICAM2 activates TICAM1.
- TICAM1 activates TRAF3.
- TRAF3 activates TBK1.
- TRAF6 activates TAB1.
- MAP3K7 activates CHUK/IKBKB/IKBKG, MAP2K1/MAP2K2, MAP2K3 and MAP2K4/MAP2K7 by phosphorylation.
- CHUK/IKBKB/IKBKG phosphorylates NFKBIA.
- MAP2K3 activates MAPK14 group (MAPK14, MAPK13, MAPK12, MAPK11) by phosphorylation.
- MAPK14 group activates MAPK9 group (MAPK9, MAPK10, MAPK8, JUN).
- MAP2K1/MAP2K2 activates MAPK14 group and MAPK9/MAPK10/MAPK8 by phosphorylation.
- MAPK9/MAPK10/MAPK8 activates SRC.
- MAPK9/MAPK10/MAPK8 activates MAPK9 group by phosphorylation.
- 100914703 [IFNA] group (100914703 [IFNA], 100914965 [IFNA], 100920968 [IFNA], 116420987 [IFNA], 116420989 [IFNA]) activates IFNAR1.
- IFNAR1 indirectly activates the complex of STAT1 + STAT2 by phosphorylation.
- The complex of STAT1 + STAT2 induces expression of MYD88.
- IFIH1 activates MAVS.
- MAVS activates TRAF3.
- The complex of TBK1 + IKBKE activates 100933650 [IRF3] by phosphorylation.
- 100933650 [IRF3] induces expression of 100914703 [IFNA] group and 100914443 [IFNB].

## Genes
- HSPG2 (100926296): basement membrane-specific heparan sulfate proteoglycan core protein isoform X1 [K06255]
- SLC10A1 (100929877): sodium/bile acid cotransporter isoform X1 [K14341]
- TGFB1 (100932607): LOW QUALITY PROTEIN: transforming growth factor beta-1 proprotein [K13375]
- TGFB2 (100914910): transforming growth factor beta-2 proprotein [K13376]
- TGFB3 (100929617): transforming growth factor beta-3 proprotein [K13377]
- TGFBR1 (100913844): TGF-beta receptor type-1 isoform X1 [K04674; EC 2.7.11.30]
- TGFBR2 (100913352): TGF-beta receptor type-2 [K04388; EC 2.7.11.30]
- SMAD3 (100923201): mothers against decapentaplegic homolog 3 [K23605]
- CDKN1A (100926666): cyclin-dependent kinase inhibitor 1 [K06625]
- MAPK9 (100924267): mitogen-activated protein kinase 9 isoform X1 [K04440; EC 2.7.11.24]
- MAPK10 (100928480): mitogen-activated protein kinase 10 isoform X1 [K04440; EC 2.7.11.24]
- MAPK8 (100930815): mitogen-activated protein kinase 8 isoform X1 [K04440; EC 2.7.11.24]
- MYC (100921308): myc proto-oncogene protein [K04377]
- EGR2 (100923372): E3 SUMO-protein ligase EGR2 [K12496]
- EGR3 (100916604): early growth response protein 3 isoform X1 [K12497]
- EP300 (100921187): histone acetyltransferase p300 isoform X1 [K04498; EC 2.3.1.48]
- CREBBP (100926283): CREB-binding protein isoform X2 [K04498; EC 2.3.1.48]
- FASLG (100919776): tumor necrosis factor ligand superfamily member 6 isoform X1 [K04389]
- DDB1 (100932655): DNA damage-binding protein 1 [K10610]
- DDB2 (100916232): DNA damage-binding protein 2 [K10140]
- MAP3K1 (100913571): mitogen-activated protein kinase kinase kinase 1 isoform X2 [K04416; EC 2.7.11.25]
- YWHAZ (100913480): 14-3-3 protein zeta/delta [K16197]
- YWHAQ (100926531): 14-3-3 protein theta [K16197]
- YWHAB (100929371): 14-3-3 protein beta/alpha [K16197]
- MAP2K4 (100931587): dual specificity mitogen-activated protein kinase kinase 4 isoform X1 [K04430; EC 2.7.12.2]
- PIK3CB (100929811): phosphatidylinositol 4,5-bisphosphate 3-kinase catalytic subunit beta isoform [K00922; EC 2.7.1.153]
- PIK3CA (100932099): phosphatidylinositol 4,5-bisphosphate 3-kinase catalytic subunit alpha isoform [K00922; EC 2.7.1.153]
- PIK3CD (105749979): phosphatidylinositol 4,5-bisphosphate 3-kinase catalytic subunit delta isoform [K00922; EC 2.7.1.153]
- PIK3R1 (100924976): phosphatidylinositol 3-kinase regulatory subunit alpha isoform X2 [K02649]
- PIK3R2 (100926892): phosphatidylinositol 3-kinase regulatory subunit beta [K02649]
- PIK3R3 (100935230): phosphatidylinositol 3-kinase regulatory subunit gamma isoform X1 [K02649]
- AKT3 (100913262): RAC-gamma serine/threonine-protein kinase [K04456; EC 2.7.11.1]
- AKT1 (100917987): RAC-alpha serine/threonine-protein kinase [K04456; EC 2.7.11.1]
- AKT2 (100925440): RAC-beta serine/threonine-protein kinase [K04456; EC 2.7.11.1]
- CHUK (100913624): inhibitor of nuclear factor kappa-B kinase subunit alpha isoform X1 [K04467; EC 2.7.11.10]
- IKBKB (100928932): inhibitor of nuclear factor kappa-B kinase subunit beta isoform X1 [K07209; EC 2.7.11.10]
- IKBKG (100926701): NF-kappa-B essential modulator isoform X3 [K07210]
- NFKBIA (100919027): LOW QUALITY PROTEIN: NF-kappa-B inhibitor alpha [K04734]
- NFKB1 (100917619): nuclear factor NF-kappa-B p105 subunit isoform X1 [K02580]
- RELA (100932473): transcription factor p65 [K04735]
- MMP9 (100934566): matrix metalloproteinase-9 [K01403; EC 3.4.24.35]
- BCL2 (100934666): apoptosis regulator Bcl-2 [K02161]
- BAD (100923199): bcl2-associated agonist of cell death isoform X1 [K02158]
- FAS (105749219): tumor necrosis factor receptor superfamily member 6 [K04390]
- FADD (100925732): FAS-associated death domain protein [K02373]
- CASP8 (100931580): caspase-8 [K04398; EC 3.4.22.61]
- CASP10 (100930260): caspase-10 [K04400; EC 3.4.22.63]
- BID (100929676): BH3-interacting domain death agonist [K04726]
- APAF1 (100932636): apoptotic protease-activating factor 1 isoform X1 [K02084]
- 100919671: cytochrome c 2 [K08738]
- 111721251: cytochrome c [K08738]
- CASP9 (100931481): caspase-9 [K04399; EC 3.4.22.62]
- CASP3 (100922500): caspase-3 [K02187; EC 3.4.22.56]
- 100922757: caspase-3-like [K02187; EC 3.4.22.56]
- 100913330: caspase-12-like isoform X1 [K04741; EC 3.4.22.-]
- 100913862: caspase-4-like isoform X1 [K04741; EC 3.4.22.-]
- BIRC5 (100934619): baculoviral IAP repeat-containing protein 5 [K08731]
- TP53 (100922473): cellular tumor antigen p53 isoform X1 [K04451]
- CCNA2 (100917627): cyclin-A2 [K06627]
- CCNA1 (100919936): cyclin-A1 isoform X1 [K06627]
- CDK2 (100925631): cyclin-dependent kinase 2 isoform X4 [K02206; EC 2.7.11.22]
- CCNE1 (100920942): G1/S-specific cyclin-E1 [K06626]
- CCNE2 (100924454): G1/S-specific cyclin-E2 isoform X1 [K06626]
- RB1 (100914196): retinoblastoma-associated protein [K06618]
- E2F1 (116421696): transcription factor E2F1 isoform X1 [K17454]
- E2F2 (100921594): transcription factor E2F2 [K09389]
- E2F3 (100934669): transcription factor E2F3 isoform X1 [K06620]
- ATP6AP1 (100924079): V-type proton ATPase subunit S1 [K03662]
- PRKCA (100913337): protein kinase C alpha type [K02677; EC 2.7.11.13]
- PRKCB (100924022): protein kinase C beta type isoform X1 [K19662; EC 2.7.11.13]
- PRKCG (100935225): protein kinase C gamma type [K19663; EC 2.7.11.13]
- NFATC1 (100926364): nuclear factor of activated T-cells, cytoplasmic 1 isoform X1 [K04446]
- NFATC2 (100920251): nuclear factor of activated T-cells, cytoplasmic 2 isoform X2 [K17332]
- NFATC3 (100917473): nuclear factor of activated T-cells, cytoplasmic 3 isoform X1 [K17333]
- NFATC4 (100920502): nuclear factor of activated T-cells, cytoplasmic 4 [K17334]
- TNF (100921875): tumor necrosis factor [K03156]
- JAK1 (100916991): tyrosine-protein kinase JAK1 isoform X1 [K11217; EC 2.7.10.2]
- JAK2 (100927237): tyrosine-protein kinase JAK2 isoform X1 [K04447; EC 2.7.10.2]
- JAK3 (100920108): tyrosine-protein kinase JAK3 [K11218; EC 2.7.10.2]
- TYK2 (100927743): non-receptor tyrosine-protein kinase TYK2 isoform X1 [K11219; EC 2.7.10.2]
- STAT3 (100933581): signal transducer and activator of transcription 3 isoform X1 [K04692]
- STAT1 (105749862): signal transducer and activator of transcription 1-alpha/beta [K11220]
- STAT2 (100933167): signal transducer and activator of transcription 2 isoform X1 [K11221]
- STAT4 (100933645): signal transducer and activator of transcription 4 [K11222]
- 100920045: LOW QUALITY PROTEIN: signal transducer and activator of transcription 5A [K11223]
- STAT5B (100920307): signal transducer and activator of transcription 5B [K11224]
- STAT6 (100930901): signal transducer and activator of transcription 6 isoform X1 [K11225]
- VDAC3 (100923123): voltage-dependent anion-selective channel protein 3 isoform X2 [K15041]
- PTK2B (100923387): protein-tyrosine kinase 2-beta isoform X2 [K05871; EC 2.7.10.2]
- SRC (100926529): proto-oncogene tyrosine-protein kinase Src isoform X3 [K05704; EC 2.7.10.2]
- GRB2 (100928380): growth factor receptor-bound protein 2 [K04364]
- SOS1 (100931009): son of sevenless homolog 1 isoform X2 [K03099]
- SOS2 (100932999): son of sevenless homolog 2 isoform X1 [K03099]
- 100929168: ras-like protein [K02833]
- HRAS (116419913): GTPase HRas [K02833]
- KRAS (100915526): GTPase KRas isoform X1 [K07827]
- 100927252: ras-related protein Rab-26-like [K07827]
- 100929426: ras protein let-60-like [K07827]
- NRAS (100928986): GTPase NRas [K07828]
- JUN (116423739): transcription factor AP-1 [K04448]
- SMAD4 (100923569): mothers against decapentaplegic homolog 4 [K04501]
- ATF2 (100914193): cyclic AMP-dependent transcription factor ATF-2 isoform X3 [K04450]
- CREB1 (100913327): cyclic AMP-responsive element-binding protein 1 isoform X1 [K05870]
- CREB3L1 (100913890): cyclic AMP-responsive element-binding protein 3-like protein 1 [K09048]
- CREB3 (100916355): cyclic AMP-responsive element-binding protein 3 [K09048]
- CREB3L3 (100917654): cyclic AMP-responsive element-binding protein 3-like protein 3 isoform X1 [K09048]
- CREB3L4 (100923082): cyclic AMP-responsive element-binding protein 3-like protein 4 [K09048]
- CREB3L2 (100926416): cyclic AMP-responsive element-binding protein 3-like protein 2 [K09048]
- ATF4 (100913697): cyclic AMP-dependent transcription factor ATF-4 [K04374]
- CREB5 (100922067): cyclic AMP-responsive element-binding protein 5 isoform X1 [K09047]
- ATF6B (100932966): cyclic AMP-dependent transcription factor ATF-6 beta isoform X1 [K09049]
- CXCL8 (100933600): interleukin-8 [K10030]
- PCNA (100924873): proliferating cell nuclear antigen [K04802]
- ARAF (100913901): serine/threonine-protein kinase A-Raf [K08845; EC 2.7.11.1]
- BRAF (100934801): serine/threonine-protein kinase B-raf isoform X1 [K04365; EC 2.7.11.1]
- RAF1 (100935202): RAF proto-oncogene serine/threonine-protein kinase isoform X2 [K04366; EC 2.7.11.1]
- MAP2K1 (100921899): dual specificity mitogen-activated protein kinase kinase 1 isoform X1 [K04368; EC 2.7.12.2]
- MAP2K2 (100917396): dual specificity mitogen-activated protein kinase kinase 2 isoform X1 [K04369; EC 2.7.12.2]
- MAPK1 (100913231): mitogen-activated protein kinase 1 isoform X1 [K04371; EC 2.7.11.24]
- MAPK3 (100934330): mitogen-activated protein kinase 3 [K04371; EC 2.7.11.24]
- FOS (100924435): proto-oncogene c-Fos [K04379]
- ELK1 (100914678): ETS domain-containing protein Elk-1 [K04375]
- TLR2 (100932981): toll-like receptor 2 [K10159]
- MYD88 (100927751): myeloid differentiation primary response protein MyD88 [K04729]
- TIRAP (100913329): toll/interleukin-1 receptor domain-containing adapter protein isoform X1 [K05403]
- TLR4 (100927125): toll-like receptor 4 [K10160]
- IRAK4 (100934112): interleukin-1 receptor-associated kinase 4 [K04733; EC 2.7.11.1]
- IRAK1 (100923900): interleukin-1 receptor-associated kinase 1 isoform X1 [K04730; EC 2.7.11.1]
- TRAF6 (100922331): TNF receptor-associated factor 6 [K03175; EC 2.3.2.27]
- TAB1 (100917609): TGF-beta-activated kinase 1 and MAP3K7-binding protein 1 [K04403]
- TAB2 (100930713): TGF-beta-activated kinase 1 and MAP3K7-binding protein 2 isoform X1 [K04404]
- MAP3K7 (100920997): mitogen-activated protein kinase kinase kinase 7 isoform X1 [K04427; EC 2.7.11.25]
- IL6 (105750762): interleukin-6 [K05405]
- MAP2K3 (100925586): dual specificity mitogen-activated protein kinase kinase 3 isoform X1 [K04432; EC 2.7.12.2]
- MAPK14 (100925013): mitogen-activated protein kinase 14 isoform X2 [K04441; EC 2.7.11.24]
- MAPK13 (100925447): mitogen-activated protein kinase 13 [K04441; EC 2.7.11.24]
- MAPK12 (100928729): mitogen-activated protein kinase 12 isoform X1 [K04441; EC 2.7.11.24]
- MAPK11 (100928990): LOW QUALITY PROTEIN: mitogen-activated protein kinase 11 [K04441; EC 2.7.11.24]
- MAP2K7 (100926110): dual specificity mitogen-activated protein kinase kinase 7 isoform X1 [K04431; EC 2.7.12.2]
- TICAM2 (105749707): TIR domain-containing adapter molecule 2 [K05409]
- TICAM1 (100921575): TIR domain-containing adapter molecule 1 isoform X1 [K05842]
- IFIH1 (100915060): interferon-induced helicase C domain-containing protein 1 [K12647; EC 5.6.2.6]
- MAVS (100926796): mitochondrial antiviral-signaling protein [K12648]
- TRAF3 (100926344): TNF receptor-associated factor 3 isoform X1 [K03174]
- IKBKE (100934784): inhibitor of nuclear factor kappa-B kinase subunit epsilon isoform X1 [K07211; EC 2.7.11.10]
- TBK1 (100915362): serine/threonine-protein kinase TBK1 isoform X1 [K05410; EC 2.7.11.10]
- DDX3X (100933296): ATP-dependent RNA helicase DDX3X isoform X3 [K11594; EC 5.6.2.7]
- 100933650: interferon regulatory factor 3 [K05411]
- 100914703: interferon tau-2-like [K05414]
- 100914965: interferon tau-like [K05414]
- 100920968: interferon tau-2-like [K05414]
- 116420987: interferon omega-1-like [K05414]
- 116420989: interferon omega-1-like [K05414]
- 100914443: interferon beta [K05415]
- IFNAR1 (100919064): LOW QUALITY PROTEIN: interferon alpha/beta receptor 1 [K05130]
